Protein homeostasis > ubiquitin-proteasome system > ubiquitin-fold protein conjugation > ubiquitin conjugation (ubiquitylation) > polyubiquitination > Ubc13-Uev1 conjugating E2 complex
Zostera marina, MapMan bin assignment (PLAZA 5.0)

Identifier: 19.2.2.1.5.1
Parent bin: Protein homeostasis > ubiquitin-proteasome system > ubiquitin-fold protein conjugation > ubiquitin conjugation (ubiquitylation) > polyubiquitination
Child terms with annotated genes: Protein homeostasis > ubiquitin-proteasome system > ubiquitin-fold protein conjugation > ubiquitin conjugation (ubiquitylation) > polyubiquitination > Ubc13-Uev1 conjugating E2 complex > component Ubc13 (2); Protein homeostasis > ubiquitin-proteasome system > ubiquitin-fold protein conjugation > ubiquitin conjugation (ubiquitylation) > polyubiquitination > Ubc13-Uev1 conjugating E2 complex > component Uev1 (1)

Protein homeostasis > ubiquitin-proteasome system > ubiquitin-fold protein conjugation > ubiquitin conjugation (ubiquitylation) > polyubiquitination > Ubc13-Uev1 conjugating E2 complex > component Ubc13 (2):
- Zosma01g16520
- Zosma04g15230

Protein homeostasis > ubiquitin-proteasome system > ubiquitin-fold protein conjugation > ubiquitin conjugation (ubiquitylation) > polyubiquitination > Ubc13-Uev1 conjugating E2 complex > component Uev1 (1):
Zosma04g26170
